# RNA > processing > 3' end processing > Symplekin

Organism: Chlamydomonas reinhardtii
Source: MapMan bin assignment (MapMan 3, JGI v5.5)

Genes assigned to this bin (1):
- CHLRE_02g099200v5 (uncharacterized protein)

Identifier: 27.1.3.16
Parent bin: RNA > processing > 3' end processing
